# Spliceosome - Pyricularia oryzae
KEGG pathway mgr03040
Organism: Pyricularia oryzae (Eukaryotes > Fungi > Ascomycetes > Sordariomycetes)
The steps and any description are KEGG's general ones. This genome's genes are matched to them by orthology.
Class: Genetic Information Processing > Transcription

Genes
  MGG_15532: pre-mRNA-processing ATP-dependent RNA helicase PRP5 [K12811; EC 5.6.2.7]
  MGG_02806: ATP-dependent RNA helicase SUB2 [K12812; EC 5.6.2.7]
  MGG_07501: ATP-dependent RNA helicase DHX8 [K12813; EC 5.6.2.6]
  MGG_11351: pre-mRNA-splicing factor ATP-dependent RNA helicase prp16 [K12815; EC 5.6.2.6]
  MGG_08133: pre-mRNA-processing factor 17 [K12816]
  MGG_05681: hypothetical protein [K12817]
  MGG_08807: pre-mRNA-splicing factor ATP-dependent RNA helicase prp22 [K12818; EC 5.6.2.6]
  MGG_02985: pre-mRNA-splicing factor SLU7 [K12819]
  MGG_03893: pre-mRNA-splicing factor ATP-dependent RNA helicase prp43 [K12820; EC 5.6.2.6]
  MGG_16920: hypothetical protein [K11086]
  MGG_04741: small nuclear ribonucleoprotein Sm D1 [K11087]
  MGG_04013: small nuclear ribonucleoprotein Sm D2 [K11096]
  MGG_04083: small nuclear ribonucleoprotein Sm D3 [K11088]
  MGG_01450: sm snRNP core protein Sme1 [K11097]
  MGG_03895: small nuclear ribonucleoprotein F [K11098]
  MGG_10740: sm snRNP core protein Smg1 [K11099]
  MGG_15607: hypothetical protein [K11093]
  MGG_08209: hypothetical protein [K11095]
  MGG_04602: pre-mRNA-processing protein prp40 [K12821]
  MGG_16901: ATP-dependent RNA helicase DBP2 [K12823; EC 5.6.2.7]
  MGG_13209: U2 small nuclear ribonucleoprotein A [K11092]
  MGG_04351: U2 small nuclear ribonucleoprotein B [K11094]
  MGG_07085: small nuclear ribonucleoprotein U1a [K11094]
  MGG_02946: pre-mRNA-splicing factor sap114 [K12825]
  MGG_05375: splicing factor 3a subunit 2 [K12826]
  MGG_12972: splicing factor 3a subunit 3 [K12827]
  MGG_00356: splicing factor 3B subunit 1 [K12828]
  MGG_03182: splicing factor 3B subunit 2 [K12829]
  MGG_06457: pre-mRNA-splicing factor RSE1 [K12830]
  MGG_03973: splicing factor 3B subunit 4 [K12831]
  MGG_03658: splicing factor 3B subunit 5 [K12832]
  MGG_01579: pre-mRNA branch site protein p14 [K12833]
  MGG_05173: hypothetical protein [K12834]
  MGG_09948: splicing factor U2AF 23 kDa subunit [K12836]
  MGG_00348: splicing factor U2AF 50 kDa subunit [K12837]
  MGG_08894: hypothetical protein [K12839]
  MGG_06188: hypothetical protein [K12840]
  MGG_15600: hypothetical protein [K12842]
  MGG_00355: U6 snRNA-associated Sm-like protein LSm2 [K12621]
  MGG_16841: hypothetical protein [K12622]
  MGG_01509: glycine rich protein [K12623]
  MGG_02462: U6 snRNA-associated Sm-like protein LSm5 [K12624]
  MGG_05701: U6 snRNA-associated Sm-like protein LSm6 [K12625]
  MGG_02938: hypothetical protein [K12626]
  MGG_04539: hypothetical protein [K12627]
  MGG_01157: U4/U6 small nuclear ribonucleoprotein Prp3 [K12843]
  MGG_01259: pre-mRNA splicing factor [K12662]
  MGG_11257: peptidyl-prolyl cis-trans isomerase H [K09567; EC 5.2.1.8]
  MGG_13154: pre-mRNA-processing factor 31 [K12844]
  MGG_02467: ribonucleoprotein-associated protein [K12845]
  MGG_17702: hypothetical protein [K12846]
  MGG_08169: U4/U6.U5 tri-snRNP-associated protein 2 [K12847]
  MGG_01095: hypothetical protein [K11984]
  MGG_03636: pre-mRNA-splicing factor 38A [K12849]
  MGG_13500: U5 small nuclear ribonucleoprotein component [K12852]
  MGG_15536: hypothetical protein [K12854; EC 5.6.2.6]
  MGG_07213: pre-mRNA-splicing factor prp1 [K12855]
  MGG_05244: pre-mRNA-processing-splicing factor 8 [K12856]
  MGG_04693: WD repeat-containing protein 57 [K12857]
  MGG_01583: pre-mRNA-splicing ATP-dependent RNA helicase PRP28 [K12858; EC 5.6.2.7]
  MGG_07115: thioredoxin-like protein 4A [K12859]
  MGG_03116: spliceosome component [K10599; EC 2.3.2.27]
  MGG_01426: pre-mRNA-splicing factor CEF1 [K12860]
  MGG_07336: hypothetical protein [K12861]
  MGG_05616: pre-mRNA-splicing factor prp46 [K12862]
  MGG_08861: hypothetical protein [K12863]
  MGG_04717: hypothetical protein [K12864]
  MGG_06958: hsp70-like protein [K03283]
  MGG_11513: heat shock protein SSB1 [K03283]
  MGG_07472: pre-mRNA-processing protein 45 [K06063]
  MGG_07087: pre-mRNA-splicing factor SYF1 [K12867]
  MGG_05180: pre-mRNA-splicing factor SYF2 [K12868]
  MGG_05720: pre-mRNA-splicing factor CLF1 [K12869]
  MGG_02820: pre-mRNA-splicing factor ISY1 [K12870]
  MGG_02997: peptidyl-prolyl cis-trans isomerase-like 1 [K12733; EC 5.2.1.8]
  MGG_11708: hypothetical protein [K12871]
  MGG_06309: cell cycle control protein cwf14 [K12873]
  MGG_06395: intron-binding protein aquarius [K12874]
  MGG_04885: ATP-dependent RNA helicase fal-1 [K13025; EC 5.6.2.7]
  MGG_03740: RNA-binding protein 8A [K12876]
  MGG_06859: mago nashi like 2 [K12877]
  MGG_06394: guanylate kinase [K12878]
  MGG_01468: THO complex subunit 2 [K12879]
  MGG_05698: WD repeat-containing protein [K12880]
  MGG_04399: hypothetical protein [K12881]
  MGG_06668: hypothetical protein [K12881]
  MGG_12123: cap binding protein [K12882]
  MGG_06296: nuclear cap-binding protein subunit 2 [K12883]
